Pathway: DNA replication - Arthrobacter polaris
KEGG pathway apoa03030
Organism: Arthrobacter polaris (Prokaryotes > Bacteria > Actinomycetota > Arthrobacter)
The steps and any description are KEGG's general ones. This genome's genes are matched to them by orthology.
Only part of this genome's gene assignments is listed here.
Class: Genetic Information Processing > Replication and repair

[Genes]
- ligA (J0916_02965): NAD-dependent DNA ligase LigA [K01972; EC 6.5.1.2]
- dnaB (J0916_15115): replicative DNA helicase [K02314; EC 5.6.2.3]
- J0916_03345: DNA primase [K02316; EC 2.7.7.101]
- polA (J0916_07080): DNA polymerase I [K02335; EC 2.7.7.7]
- dnaE (J0916_04620): DNA polymerase III subunit alpha [K02337; EC 2.7.7.7]
- dnaN (J0916_14870): DNA polymerase III subunit beta [K02338; EC 2.7.7.7]
- holA (J0916_07440): DNA polymerase III subunit delta [K02340; EC 2.7.7.7]
- J0916_16775: DNA polymerase III subunit delta' [K02341; EC 2.7.7.7]
- J0916_08505: exonuclease [K02342; EC 2.7.7.7]
- J0916_09455: exonuclease [K02342; EC 2.7.7.7]
- J0916_10820: 3'-5' exonuclease [K02342; EC 2.7.7.7]
- J0916_15100: single-stranded DNA-binding protein [K03111]
- J0916_08595: ribonuclease HII [K03470; EC 3.1.26.4]
